# Protein biosynthesis > ribosome biogenesis > small ribosomal subunit (SSU) > SSU processome > pre-40S ribosomal subunit nuclear assembly > UtpA module > assembly factor (UTP4/PCN)

Organism: Brachypodium distachyon
Source: MapMan bin assignment (PLAZA 5.0)

Genes assigned to this bin (1):
- LOC100837329 (WD repeat-containing protein PCN)

Identifier: 17.1.3.2.1.2.1
Parent bin: Protein biosynthesis > ribosome biogenesis > small ribosomal subunit (SSU) > SSU processome > pre-40S ribosomal subunit nuclear assembly > UtpA module
